Coenzyme A biosynthesis in Flavobacterium croceum DSM 17960

Class: Cofactor biosynthesis. Proteins placed by automatic annotation (unreviewed entries).

Sub-pathway: CoA from (R)-pantothenate
Step 1 of 5: pantothenate kinase (EC 2.7.1.33). Genes: coaX (Q361_103151, A0A2S4NAB4)
  (R)-pantothenate + ATP = (R)-4'-phosphopantothenate + ADP + H(+) [RHEA:16373]
Step 3 of 5: phosphopantothenoylcysteine decarboxylase (EC 4.1.1.36); phosphopantothenate--cysteine ligase (CTP) (EC 6.3.2.5). Genes: coaBC (Q361_102183, A0A2S4NB67)
  N-[(R)-4-phosphopantothenoyl]-L-cysteine + H(+) = (R)-4'-phosphopantetheine + CO2 [RHEA:16793]
  (R)-4'-phosphopantothenate + L-cysteine + CTP = N-[(R)-4-phosphopantothenoyl]-L-cysteine + CMP + diphosphate + H(+) [RHEA:19397]
Step 4 of 5: pantetheine-phosphate adenylyltransferase (EC 2.7.7.3). Genes: coaD (Q361_10634, A0A2S4N8E2)
  (R)-4'-phosphopantetheine + ATP + H(+) = 3'-dephospho-CoA + diphosphate [RHEA:19801]
Step 5 of 5: dephospho-CoA kinase (EC 2.7.1.24). Genes: coaE (Q361_102177, A0A2S4NAY1)
  3'-dephospho-CoA + ATP = ADP + CoA + H(+) [RHEA:18245]
